Organism: Secale cereale
Source: MapMan bin assignment (PLAZA 5.0)

Genes assigned to this bin (1):
- GWHGASIY029421

MapMan bin: Carbohydrate metabolism > starch metabolism > degradation > phosphorylation > dikinase regulator (ESV1)
Identifier: 3.2.3.1.3
Parent bin: Carbohydrate metabolism > starch metabolism > degradation > phosphorylation
